# Homologous recombination - Candidatus Ishikawaella capsulata
KEGG pathway icp03440
Organism: Candidatus Ishikawaella capsulata (Prokaryotes > Bacteria > Enterobacteria > Ishikawella)
Genes are placed on KEGG's reference pathway by orthology. The organism may not use every step.
Class: Genetic Information Processing > Replication and repair

Homologous recombination (HR) is essential for the accurate repair of DNA double-strand breaks (DSBs), potentially lethal lesions. HR takes place in the late S-G2 phase of the cell cycle and involves the generation of a single-stranded region of DNA, followed by strand invasion, formation of a Holliday junction, DNA synthesis using the intact strand as a template, branch migration and resolution. It is investigated that RecA/Rad51 family proteins play a central role. The breast cancer susceptibility protein Brca2 and the RecQ helicase BLM (Bloom syndrome mutated) are tumor suppressors that maintain genome integrity, at least in part, through HR.

[Genes]
- ssb (ICMP_619): single-strand DNA-binding protein [K03111]
- recA (ICMP_557): recombinase A [K03553]
- ruvA (ICMP_229): Holliday junction DNA helicase motor protein [K03550]
- ruvB (ICMP_228): Holliday junction DNA helicase B [K03551; EC 5.6.2.4]
- ruvC (ICMP_612): Holliday junction resolvase [K01159; EC 3.1.21.10]
- recB (ICMP_135): RecBCD complex beta subunit [K03582; EC 3.1.11.5]
- recC (ICMP_136): RecBCD complex gamma chain [K03583; EC 3.1.11.5]
- recD (ICMP_134): RecBCD complex alpha chain [K03581; EC 3.1.11.5]
- dnaE (ICMP_195): DNA polymerase III subunit alpha [K02337; EC 2.7.7.7]
- dnaN (ICMP_016): DNA polymerase III subunit beta [K02338; EC 2.7.7.7]
- dnaX (ICMP_338): DNA polymerase III subunits gamma and tau [K02343; EC 2.7.7.7]
- holA (ICMP_504): DNA polymerase III subunit delta [K02340; EC 2.7.7.7]
- holB (ICMP_366): DNA polymerase III subunit delta' [K02341; EC 2.7.7.7]
- dnaQ (ICMP_518): DNA polymerase III subunit epsilon [K02342; EC 2.7.7.7]
- priA (ICMP_601): primosome assembly protein PriA [K04066; EC 5.6.2.4]
- dnaT (ICMP_018): primosomal protein I [K02317]
